Organism: Chlamydomonas reinhardtii
Source: MapMan bin assignment (MapMan 3, JGI v5.5)

Subgroup 1 (1):
- CHLRE_12g492200v5 (uncharacterized protein)

MapMan bin: RNA > regulation of transcription > PHD finger transcription factor;RNA
Parent bin: RNA > regulation of transcription
Child terms with annotated genes: RNA > regulation of transcription > PHD finger transcription factor;RNA > regulation of transcription (1)
